Organism: Sphingopyxis terrae subsp. ummariensis. Proteins placed by automatic annotation (unreviewed entries).

Sub-pathway: AMP from IMP
Step 1 of 2: adenylosuccinate synthase (EC 6.3.4.4). Genes: purA (SAMN06295984_0819, A0A1Y6ERM7)
  IMP + L-aspartate + GTP = N(6)-(1,2-dicarboxyethyl)-AMP + GDP + phosphate + 2 H(+) [RHEA:15753]
Step 2 of 2: adenylosuccinate lyase (EC 4.3.2.2). Genes: SAMN06295984_3074 (A0A1Y6FV21)
  N(6)-(1,2-dicarboxyethyl)-AMP = fumarate + AMP [RHEA:16853]
  (2S)-2-[5-amino-1-(5-phospho-beta-D-ribosyl)imidazole-4-carboxamido]succinate = 5-amino-1-(5-phospho-beta-D-ribosyl)imidazole-4-carboxamide + fumarate [RHEA:23920]

Pathway: AMP biosynthesis via de novo pathway (purine metabolism) in Sphingopyxis terrae subsp. ummariensis.
